Complex: Predicted complex NQM1-TAL1
Organism: Saccharomyces cerevisiae S288C
Complex Portal accession: CPX-27145

Components:
1. TAL1 (Transaldolase, UniProt P15019)
2. NQM1 (Transaldolase NQM1, UniProt P53228)

Evidence: machine learning method evidence used in automatic assertion (ECO:0008004)